FAD biosynthesis in Dethiosulfovibrio salsuginis

Class: Cofactor biosynthesis. Proteins placed by automatic annotation (unreviewed entries).

Sub-pathway: FAD from FMN
Step 1 of 1: FAD synthase (EC 2.7.7.2); riboflavin kinase (EC 2.7.1.26). Genes: SAMN06275492_101116 (A0A1X7I4Q5)
  FMN + ATP + H(+) = FAD + diphosphate [RHEA:17237]
  riboflavin + ATP = FMN + ADP + H(+) [RHEA:14357]
